NAD biosynthesis in Flavisolibacter tropicus LCS9

Genome GCF_001644645.1 (Bacteroidota); 8 of 9 orthologous groups present.

- NadB, Aspartate oxidase (COG0029; EC 1.4.3.16): SY85_RS12275 (WP_066404860.1, 532 aa)
  L-aspartate + O2 = iminosuccinate + H2O2
- NadA, Quinolinate synthase (COG0379; EC 2.5.1.72): SY85_RS16055 (WP_066405902.1, 337 aa)
  iminosuccinate + dihydroxyacetone phosphate = quinolinate + phosphate + 2 H2O + H(+)
- NadC, Nicotinate-nucleotide pyrophosphorylase (COG0157; EC 2.4.2.19): SY85_RS20500 (WP_066407075.1, 286 aa)
  nicotinate beta-D-ribonucleotide + CO2 + diphosphate = quinolinate + 5-phospho-alpha-D-ribose 1-diphosphate + 2 H(+)
- PncB, Nicotinate phosphoribosyltransferase (COG1488; EC 6.3.4.21): SY85_RS17445 (WP_066406152.1, 394 aa)
  5-phospho-alpha-D-ribose 1-diphosphate + nicotinate + ATP + H2O = nicotinate beta-D-ribonucleotide + ADP + phosphate + diphosphate
- NadD, Nicotinate mononucleotide adenylyltransferase (COG1057; EC 2.7.7.18): SY85_RS15990 (WP_066405894.1, 194 aa)
  nicotinate beta-D-ribonucleotide + ATP + H(+) = deamido-NAD(+) + diphosphate
- NadE, NAD+ synthase (COG0171; EC 6.3.1.5): SY85_RS20550 (WP_066407115.1, 566 aa)
  deamido-NAD(+) + NH4(+) + ATP = AMP + diphosphate + NAD(+) + H(+)
- PncC, Nicotinamide mononucleotide deamidase (COG1546; EC 3.5.1.42): SY85_RS04800 (WP_066402051.1, 419 aa)
  beta-nicotinamide D-ribonucleotide + H2O = nicotinate beta-D-ribonucleotide + NH4(+)
- NadR3, Ribosylnicotinamide kinase (COG3172; EC 2.7.1.22): SY85_RS16265 (WP_066405939.1, 180 aa)
  beta-nicotinamide D-riboside + ATP = beta-nicotinamide D-ribonucleotide + ADP + H(+)
Not found in this genome: NadR (COG1056)
